Valine, leucine and isoleucine biosynthesis in unclassified Intestinibacter (metagenomic species pangenome msp_0860)
Subsystem of Gut microbiome atlas model msp_0860, a genome-scale metabolic model of unclassified Intestinibacter (metagenomic species pangenome msp_0860). It holds 12 reactions.
The model file names no subsystems; reactions are grouped by the subsystem or pathway that their identifiers have in BiGG, VMH, KEGG or MetaCyc, so a group may be only a fragment of its pathway.

- NADH + CO2 + 2-Oxobutyrate ⇌ NAD + D-erythro-3-Methylmalate in the cytosol. rxn00735 (EC 1.1.1.85), no gene assigned.
- H2O + Citraconate ⇌ D-erythro-3-Methylmalate in the cytosol. rxn02751, no gene assigned.
- H2O + Acetyl-CoA + 3-Methyl-2-oxobutanoate → CoA + H+ + 2-Isopropylmalate in the cytosol. 3-Carboxy-3-hydroxy-4-methylpentanoate 3-methyl-2-oxobutanoate-lyase (EC 2.3.3.13, 4.1.3.12), no gene assigned.
- 2-Isopropylmalate ⇌ H2O + 2-Isopropylmaleate in the cytosol. 2-Isopropylmalate hydro-lyase (EC 4.2.1.33), no gene assigned.
- 3-Isopropylmalate ⇌ H2O + 2-Isopropylmaleate in the cytosol. 3-Isopropylmalate hydro-lyase (EC 4.2.1.33), no gene assigned.
- D-Citramalate ⇌ H2O + Citraconate in the cytosol. (R)-2-Methylmalate hydro-lyase (EC 4.2.1.35), no gene assigned.
- NAD + 3-Isopropylmalate ⇌ NADH + H+ + 2-isopropyl-3-oxosuccinate in the cytosol. 3-Isopropylmalate:NAD+ oxidoreductase (EC 1.1.1.85), no gene assigned.
- NADPH + H+ + 2-Oxo-3-hydroxyisovalerate → NADP + 2,3-Dihydroxy-isovalerate in the cytosol. (R)-2,3-Dihydroxy-3-methylbutanoate:NADP+ oxidoreductase (EC 1.1.1.86), no gene assigned.
- Pyruvate + H+ + 2-Oxobutyrate → CO2 + 2-Aceto-2-hydroxybutanoate in the cytosol. 2-aceto-2-hydroxybutanoate synthase (EC 4.1.3.18), no gene assigned.
- 2-Aceto-2-hydroxybutanoate ⇌ (R)-3-Hydroxy-3-methyl-2-oxopentanoate in the cytosol. (S)-2-Aceto-2-hydroxybutanoate:NADP+ oxidoreductase (isomerizing) (EC 1.1.1.86, 5.4.99.3), no gene assigned.
- NADPH + H+ + (R)-3-Hydroxy-3-methyl-2-oxopentanoate → NADP + 2,3-Dihydroxy-3-methylvalerate in the cytosol. (R)-2,3-Dihydroxy-3-methylpentanoate:NADP+ oxidoreductase (EC 1.1.1.86), no gene assigned.
- 2,3-Dihydroxy-3-methylvalerate → H2O + 3MOP in the cytosol. (R)-2,3-Dihydroxy-3-methylpentanoate hydro-lyase (EC 4.2.1.9), no gene assigned.